Organism: Lupinus albus
Source: MapMan bin assignment (PLAZA 5.0)

Clade-A (31):
Lalb_Chr01g0021651 Lalb_Chr03g0037061 Lalb_Chr03g0039221 Lalb_Chr04g0248821 Lalb_Chr04g0249211 Lalb_Chr04g0252891 Lalb_Chr04g0260701 Lalb_Chr05g0214671 Lalb_Chr06g0168351 Lalb_Chr07g0189691 Lalb_Chr07g0195461 Lalb_Chr07g0195471 Lalb_Chr08g0242471 Lalb_Chr09g0323831 Lalb_Chr09g0329421 Lalb_Chr10g0102721 Lalb_Chr10g0104711 Lalb_Chr10g0106651 Lalb_Chr11g0065051 Lalb_Chr16g0379131 Lalb_Chr16g0379851 Lalb_Chr16g0385991 Lalb_Chr17g0344481 Lalb_Chr17g0346351 Lalb_Chr17g0348241
Lalb_Chr19g0127281 Lalb_Chr20g0116811 Lalb_Chr21g0311271 Lalb_Chr21g0312391 Lalb_Chr25g0283611 Lalb_Chr25g0283621

Clade-B (29):
Lalb_Chr09g0323841, Lalb_Chr08g0246541, Lalb_Chr09g0324551, Lalb_Chr21g0311281, Lalb_Chr15g0077231, Lalb_Chr02g0149231, Lalb_Chr10g0097091, Lalb_Chr17g0339791, Lalb_Chr16g0389941, Lalb_Chr05g0224821, Lalb_Chr03g0033101, Lalb_Chr21g0315731, Lalb_Chr05g0225281, Lalb_Chr05g0213981, Lalb_Chr06g0168361, Lalb_Chr20g0112281, Lalb_Chr12g0208291, Lalb_Chr02g0155231, Lalb_Chr02g0149931, Lalb_Chr04g0256841, Lalb_Chr07g0189761, Lalb_Chr16g0379151, Lalb_Chr13g0291721, Lalb_Chr05g0211821, Lalb_Chr06g0168901,
Lalb_Chr16g0389541, Lalb_Chr21g0311881, Lalb_Chr19g0131311, Lalb_Chr10g0097101

MapMan bin: RNA biosynthesis > transcriptional regulation > AHL transcription factor superfamily
Identifier: 15.5.8
Parent bin: RNA biosynthesis > transcriptional regulation
Child terms with annotated genes: RNA biosynthesis > transcriptional regulation > AHL transcription factor superfamily > clade-A transcription factor (AHL) (31); RNA biosynthesis > transcriptional regulation > AHL transcription factor superfamily > clade-B transcription factor (AHL) (29)
